Oxidoreductases: acting on the CH-NH group of donors (EC 1.5) in the metabolic network rhea_STAA8 of Staphylococcus aureus (strain NCTC 8325 / PS 47)

- methylenetetrahydrofolate dehydrogenase (NADP(+)): (6R)-5,10-methylene-5,6,7,8-tetrahydrofolate + NADP(+) <=> (6R)-5,10-methenyltetrahydrofolate + NADPH [generic compartment 1]. Genes: SAOUHSC_01007. EC 1.5.1.5
- N-[(2S)-2-amino-2-carboxyethyl]-L-glutamate dehydrogenase: NADH + (S)-2,3-diaminopropanoate + 2-oxoglutarate + H(+) <=> NAD(+) + N-[(2S)-2-amino-2-carboxyethyl]-L-glutamate + H2O [generic compartment 1]. Genes: SAOUHSC_00076. EC 1.5.1.51
